# TGF-beta signaling pathway - Ciconia boyciana (Oriental stork)
KEGG pathway cboy04350
Organism: Ciconia boyciana (Oriental stork) (Eukaryotes > Animals > Birds > other Neoaves)
The steps and any description are KEGG's general ones. This genome's genes are matched to them by orthology.
Only part of this genome's gene assignments is listed here.
Class: Environmental Information Processing > Signal transduction

[Interactions and regulation (reference wiring, genes placed by orthology)]
BMP2 group (BMP2, BMP4, BMP6, 140643624 [BMP2]) activates BMPR1A/BMPR1B.
BMPR1A/BMPR1B activates SMAD1/SMAD5/SMAD9 by phosphorylation.
BMPR1A/BMPR1B binds BMPR2/ACVR2A and the complex of HJV + NEO1.
INHBB activates BMPR1A/BMPR1B.
The complex of Fe3+ + TF activates TFRC.
TFRC activates TFR2.
TFR2 binds HJV.
Fe3+ binds TF.
NEO1 binds HJV.
RGMA/RGMB/140650845 [RGMB] binds BMPR1A/BMPR1B.
SMAD1/SMAD5/SMAD9 activates SMAD4/140644102 [SMAD4].
GREM2/GREM1 inhibits BMP4 group (BMP2, BMP4, BMP5, BMP6, BMP7, BMP8A, GDF5, GDF6, GDF7, AMH, 140643624 [BMP2]).
BMP4 group activates BMPR2/AMHR2.
NBL1 inhibits BMP4 group.
CHRD inhibits BMP4 group.
BMP2/BMP4/140643624 [BMP2] activates BMPR1A/BMPR1B.
NOG/140658912 [NOG] inhibits BMP4 group.
BAMBI inhibits BMPR1A/BMPR1B.
The complex of SMAD4/140644102 [SMAD4] + SMAD1/SMAD5/SMAD9 induces expression of ID1 group (ID1, ID2, ID3, ID4).
MAPK1 inhibits SMAD1/SMAD5/SMAD9 and SMAD2/SMAD3.
SMAD2/SMAD3 activates SMAD4/140644102 [SMAD4].
TMEM53/140649110 [TMEM53] inhibits SMAD1/SMAD5/SMAD9.
LEMD3 inhibits SMAD1/SMAD5/SMAD9 and SMAD2/SMAD3.
THBS1 inhibits LTBP1.
LTBP1 inhibits TGFB1/TGFB2/TGFB3.
TGFB1/TGFB2/TGFB3 activates TGFBR2/140657340 [TGFBR2].
TGFBR2/140657340 [TGFBR2] activates RHOA and PPP2R1A/PPP2CB/PPP2CA.
PPP2R1A/PPP2CB/PPP2CA activates RPS6KB2/RPS6KB1 by dephosphorylation.
RHOA activates ROCK1.
DCN inhibits TGFB1/TGFB2/TGFB3.
IFNG indirectly activates SMAD6/SMAD7/140644327 [SMAD6].
SMAD6/SMAD7/140644327 [SMAD6] inhibits SMAD2/SMAD3 and SMAD1/SMAD5/SMAD9.
SMAD6/SMAD7/140644327 [SMAD6] binds SMURF1/SMURF2.
SMURF1/SMURF2 inhibits the complex of TGFBR2/140657340 [TGFBR2] + TGFBR1.
140644751 [TNF] indirectly activates SMAD6/SMAD7/140644327 [SMAD6].
BAMBI inhibits TGFBR1.
TGFBR1 activates SMAD2/SMAD3 by phosphorylation.
ZFYVE16/ZFYVE9 dissociates from SMAD2/SMAD3.
The complex of SMAD4/140644102 [SMAD4] + SMAD2/SMAD3 activates the complex of TFDP1 + E2F5/E2F4 + RBL1.
The complex of TFDP1 + E2F5/E2F4 + RBL1 represses expression of MYC.
MYC inhibits CDKN2B/140651258 [CDKN2B].
The complex of SKP1 + CUL1 + RBX1 inhibits SMAD2/SMAD3.
SKI binds the complex of NCOR1 + SKIL + HDAC2/HDAC1 + SIN3A.
The complex of SKI + NCOR1 + SKIL + HDAC2/HDAC1 + SIN3A inhibits SMAD4/140644102 [SMAD4].
FMOD inhibits TGFB1/TGFB2/TGFB3.
EMP3 binds TGFBR2/140657340 [TGFBR2].
LRRC32/NRROS/140658651 [LRRC32] activates TGFB1/TGFB2/TGFB3 by binding.
TGIF1/TGIF2 inhibits SMAD2/SMAD3.
The complex of SP1 + EP300/CREBBP induces expression of CDKN2B/140651258 [CDKN2B].
FST inhibits INHBA group (INHBA, INHBB, 140644499 [INHBC], 140644492 [INHBE]).
INHBA group activates ACVR2A/ACVR2B.
INHBA group inhibits TGFB1/TGFB2/TGFB3 and NODAL.
NODAL activates ACVR2A/ACVR2B.
140650297 [LEFTY] inhibits TGFB1/TGFB2/TGFB3 and NODAL.
BAMBI inhibits ACVR1B.
ACVR1B activates SMAD2/SMAD3 by phosphorylation.
ACVR1B/ACVR1C activates SMAD2/SMAD3 by phosphorylation.
The complex of SMAD4/140644102 [SMAD4] + SMAD2/SMAD3 induces expression of PITX2.

[Genes]
SKP1 (140656458): S-phase kinase-associated protein 1 [K03094]
140644751: tumor necrosis factor superfamily, member 2 [K03156]
CUL1 (140648049): cullin 1 [K03347]
PPP2R1A (140645046): serine/threonine-protein phosphatase 2A regulatory subunit A [K03456]
RBX1 (140654741): E3 ubiquitin-protein ligase RBX1 [K03868; EC 2.3.2.32]
MAPK1 (140660116): mitogen-activated protein kinase 1/3 [K04371; EC 2.7.11.24]
MYC (140647367): Myc proto-oncogene protein [K04377]
PPP2CB (140651902): serine/threonine-protein phosphatase 2A catalytic subunit [K04382; EC 3.1.3.16]
PPP2CA (140657072): serine/threonine-protein phosphatase 2A catalytic subunit [K04382; EC 3.1.3.16]
TGFBR2 (140648236): TGF-beta receptor type-2 [K04388; EC 2.7.11.30]
140657340: TGF-beta receptor type-2 [K04388; EC 2.7.11.30]
EP300 (140654734): E1A/CREB-binding protein [K04498; EC 2.3.1.48]
CREBBP (140659152): E1A/CREB-binding protein [K04498; EC 2.3.1.48]
SMAD2 (140650572): mothers against decapentaplegic homolog 2 [K04500]
140644102: mothers against decapentaplegic homolog 4 [K04501]
SMAD4 (140650446): mothers against decapentaplegic homolog 4 [K04501]
RHOA (140658286): Ras homolog gene family, member A [K04513]
ROCK1 (140647721): Rho-associated protein kinase 1 [K04514; EC 2.7.11.39]
NCOR1 (140660718): nuclear receptor co-repressor 1 [K04650]
CHRD (140654579): chordin [K04657]
140658912: noggin [K04658]
NOG (140660459): noggin [K04658]
DCN (140653256): decorin [K04660]
FST (140650651): follistatin [K04661]
BMP4 (140653504): bone morphogenetic protein 4 [K04662]
BMP5 (140649959): bone morphogenetic protein 5 [K04663]
GDF5 (140659491): growth differentiation factor 5 [K04664]
AMH (140643611): anti-mullerian hormone [K04665]
NODAL (140643902): nodal [K04666]
INHBA (140648104): inhibin beta A chain [K04667]
140650297: left-right determination factor [K04668]
ACVR2A (140657774): activin receptor type-2A [K04670; EC 2.7.11.30]
BMPR2 (140657818): bone morphogenetic protein receptor type-2 [K04671; EC 2.7.11.30]
AMHR2 (140644351): anti-mullerian hormone receptor type-2 [K04672; EC 2.7.11.30]
BMPR1A (140655141): (RefSeq) bone morphogenetic protein receptor type-1A [K04673; EC 2.7.11.30]
TGFBR1 (140648088): TGF-beta receptor type-1 [K04674; EC 2.7.11.30]
SMAD1 (140652150): mothers against decapentaplegic homolog 1 [K04676]
140644327: mothers against decapentaplegic homolog 6 [K04677]
SMAD6 (140656151): mothers against decapentaplegic homolog 6 [K04677]
SMURF1 (140658871): E3 ubiquitin ligase SMURF1/2 [K04678; EC 2.3.2.26]
SMURF2 (140660615): E3 ubiquitin ligase SMURF1/2 [K04678; EC 2.3.2.26]
ZFYVE16 (140651330): MAD, mothers against decapentaplegic interacting protein [K04679]
ZFYVE9 (140654949): MAD, mothers against decapentaplegic interacting protein [K04679]
ID1 (140659431): DNA-binding protein inhibitor ID1 [K04680]
RBL1 (140659467): retinoblastoma-like protein 1 [K04681]
E2F5 (140647542): transcription factor E2F4/5 [K04682]
E2F4 (140656937): transcription factor E2F4/5 [K04682]
TFDP1 (140646231): transcription factor Dp-1 [K04683]
SP1 (140644535): transcription factor Sp1 [K04684]
140651258: cyclin-dependent kinase inhibitor 2B [K04685]
CDKN2B (140651260): cyclin-dependent kinase inhibitor 2B [K04685]
PITX2 (140652314): paired-like homeodomain transcription factor 2 [K04686]
IFNG (140658807): interferon gamma [K04687]
RPS6KB2 (140653472): ribosomal protein S6 kinase beta [K04688; EC 2.7.11.1]
RPS6KB1 (140660863): ribosomal protein S6 kinase beta [K04688; EC 2.7.11.1]
HDAC2 (140649058): histone deacetylase 1/2 [K06067; EC 3.5.1.98]
HDAC1 (140662127): histone deacetylase 1/2 [K06067; EC 3.5.1.98]
TFRC (140653928): (RefSeq) transferrin receptor protein 1 [K06503]
NEO1 (140655777): neogenin [K06766]
FBN1 (140655722): fibrillin 1 [K06825]
140650845: RGM domain family member B [K06847]
RGMB (140651069): RGM domain family member B [K06847]
FMOD (140643256): fibromodulin [K08121]
BAMBI (140648483): BMP and activin membrane-bound inhibitor [K10162]
SIN3A (140655582): paired amphipathic helix protein Sin3a [K11644]
TGFB1 (140645460): transforming growth factor beta-1 [K13375]
TGFB2 (140649564): transforming growth factor beta-2 [K13376]
TGFB3 (140653148): transforming growth factor beta-3 [K13377]
ACVR1B (140644390): activin receptor type-1B [K13567; EC 2.7.11.30]
ACVR1C (140657311): activin receptor type-1C [K13568; EC 2.7.11.30]
BMPR1B (140652252): (RefSeq) bone morphogenetic protein receptor type-1B [K13578; EC 2.7.11.30]
ACVR2B (140648560): activin receptor type-2B [K13596; EC 2.7.11.30]
TF (140654968): transferrin [K14736]
BMP6 (140647983): bone morphogenetic protein 6 [K16620]
BMP7 (140659446): bone morphogenetic protein 7 [K16621]
BMP8A (140662186): bone morphogenetic protein 8 [K16622]
SMAD5 (140656361): mothers against decapentaplegic homolog 5 [K16790]
SMAD9 (140646430): mothers against decapentaplegic homolog 9 [K16791]
THBS1 (140653730): thrombospondin 1 [K16857]
ID2 (140648794): DNA-binding protein inhibitor ID2 [K17693]
ID3 (140662017): DNA-binding protein inhibitor ID3 [K17694]
ID4 (140648032): DNA-binding protein inhibitor ID4 [K17695]
SKIL (140654105): Ski-like protein [K18499]
TGIF1 (140647742): homeobox protein TGIF1 [K19383]
LEMD3 (140652378): inner nuclear membrane protein Man1 [K19410]
TGIF2 (140659479): homeobox protein TGIF2 [K19553]
NBL1 (140661702): neuroblastoma suppressor of tumorigenicity 1 [K19558]
LTBP1 (140649425): latent transforming growth factor beta binding protein 1 [K19559]
SMAD7 (140650454): mothers against decapentaplegic homolog 7 isoform X1 [K19631]
GDF6 (140647492): growth differentiation factor 6 [K20012]
GDF7 (140649930): growth differentiation factor 7 [K20013]
140643624: bone morphogenetic protein 2-like [K21283]
BMP2 (140649779): bone morphogenetic protein 2 isoform X1 [K21283]
INHBB (140657512): inhibin beta B chain [K22687]
140644499: inhibin beta C chain [K22688]
140644492: inhibin beta E chain [K22689]
RGMA (140655810): repulsive guidance molecule A [K23096]
HJV (140644028): hemojuvelin [K23100]
GREM2 (140649364): gremlin [K23318]
GREM1 (140652675): gremlin [K23318]
THSD4 (140655499): thrombospondin type-1 domain-containing protein 4 [K23377]
SMAD3 (140655391): mothers against decapentaplegic homolog 3 [K23605]
TFR2 (140645253): transferrin receptor protein 2 [K23910]
EMP3 (140644733): epithelial membrane protein 3 [K26257]
LRRC32 (140646633): transforming growth factor beta activator LRRC32 [K26316]
140658651: transforming growth factor beta activator LRRC32 [K26316]
NRROS (140654961): transforming growth factor beta activator LRRC33 [K26317]
SKI (140661510): Ski oncogene [K26503]
140649110: transmembrane protein 53 [K28359]
TMEM53 (140654678): transmembrane protein 53 [K28359]
